Terpenoid backbone biosynthesis - Faecalibacterium wellingii
KEGG pathway fah00900
Organism: Faecalibacterium wellingii (Prokaryotes > Bacteria > Clostridia > Faecalibacterium)
The steps and any description are KEGG's general ones. This genome's genes are matched to them by orthology.
Only part of this genome's gene assignments is listed here.
Class: Metabolism > Metabolism of terpenoids and polyketides

[C5 isoprenoid biosynthesis, non-mevalonate pathway (module M00096, partly present)]
Step 1: D-Glyceraldehyde 3-phosphate + Pyruvate <=> 1-Deoxy-D-xylulose 5-phosphate. Pyruvate + D-Glyceraldehyde 3-phosphate <=> 1-Deoxy-D-xylulose 5-phosphate + CO2 (R05636, EC 2.2.1.7). Catalysed by 1-deoxy-D-xylulose-5-phosphate synthase: dxs (MTP37_07095).
Step 2: 1-Deoxy-D-xylulose 5-phosphate => 2-C-Methyl-D-erythritol 4-phosphate. 2-C-Methyl-D-erythritol 4-phosphate + NADP+ <=> 1-Deoxy-D-xylulose 5-phosphate + NADPH + H+ (R05688, EC 1.1.1.267). Catalysed by 1-deoxy-D-xylulose-5-phosphate reductoisomerase: dxr (MTP37_08740).
Step 3: 2-C-Methyl-D-erythritol 4-phosphate => 4-(Cytidine 5'-diphospho)-2-C-methyl-D-erythritol. 2-C-Methyl-D-erythritol 4-phosphate + CTP <=> 4-(Cytidine 5'-diphospho)-2-C-methyl-D-erythritol + Diphosphate (R05633, EC 2.7.7.60). Catalysed by 2-C-methyl-D-erythritol 4-phosphate cytidylyltransferase / 2-C-methyl-D-erythritol 2,4-cyclodiphosphate synthase: ispF (MTP37_08915).
Step 4: 4-(Cytidine 5'-diphospho)-2-C-methyl-D-erythritol => 2-Phospho-4-(cytidine 5'-diphospho)-2-C-methyl-D-erythritol. 4-(Cytidine 5'-diphospho)-2-C-methyl-D-erythritol + ATP <=> 2-Phospho-4-(cytidine 5'-diphospho)-2-C-methyl-D-erythritol + ADP (R05634, EC 2.7.1.148). Catalysed by 4-diphosphocytidyl-2-C-methyl-D-erythritol kinase: ispE (MTP37_04180).
Step 5: 2-Phospho-4-(cytidine 5'-diphospho)-2-C-methyl-D-erythritol => 2-C-Methyl-D-erythritol 2,4-cyclodiphosphate. 2-Phospho-4-(cytidine 5'-diphospho)-2-C-methyl-D-erythritol <=> 2-C-Methyl-D-erythritol 2,4-cyclodiphosphate + CMP (R05637, EC 4.6.1.12). Catalysed by 2-C-methyl-D-erythritol 4-phosphate cytidylyltransferase / 2-C-methyl-D-erythritol 2,4-cyclodiphosphate synthase: ispF.
Step 6: 2-C-Methyl-D-erythritol 2,4-cyclodiphosphate => 1-Hydroxy-2-methyl-2-butenyl 4-diphosphate. 2-C-Methyl-D-erythritol 2,4-cyclodiphosphate + 2 Reduced ferredoxin <=> 1-Hydroxy-2-methyl-2-butenyl 4-diphosphate + H2O + 2 Oxidized ferredoxin (R08689, EC 1.17.7.1). Catalysed by (E)-4-hydroxy-3-methylbut-2-enyl-diphosphate synthase: ispG (MTP37_08750). Alternatively: 1-Hydroxy-2-methyl-2-butenyl 4-diphosphate + H2O + Oxidized flavodoxin <=> 2-C-Methyl-D-erythritol 2,4-cyclodiphosphate + Reduced flavodoxin (R10859, EC 1.17.7.3). Catalysed by (E)-4-hydroxy-3-methylbut-2-enyl-diphosphate synthase: ispG.
Step 7: 1-Hydroxy-2-methyl-2-butenyl 4-diphosphate => Isopentenyl diphosphate. Reaction R05884.
Step 8: Isopentenyl diphosphate <=> Dimethylallyl diphosphate. Reaction R01123.

[Further reactions]
  trans,trans-Farnesyl diphosphate => di-trans,poly-cis-Undecaprenyl diphosphate. trans,trans-Farnesyl diphosphate + 8 Isopentenyl diphosphate <=> di-trans,poly-cis-Undecaprenyl diphosphate + 8 Diphosphate (R06447, EC 2.5.1.31). Catalysed by undecaprenyl diphosphate synthase: uppS (MTP37_08730).
